ABC transporters - Providencia hangzhouensis
KEGG pathway phag02010
Organism: Providencia hangzhouensis (Prokaryotes > Bacteria > Enterobacteria > Providencia)
Projected from a reference pathway through KEGG orthologs, so not all of it need apply to this organism.
Class: Environmental Information Processing > Membrane transport

The ATP-binding cassette (ABC) transporters form one of the largest known protein families, and are widespread in bacteria, archaea, and eukaryotes. They couple ATP hydrolysis to active transport of a wide variety of substrates such as ions, sugars, lipids, sterols, peptides, proteins, and drugs. The structure of a prokaryotic ABC transporter usually consists of three components; typically two integral membrane proteins each having six transmembrane segments, two peripheral proteins that bind and hydrolyze ATP, and a periplasmic (or lipoprotein) substrate-binding protein. Many of the genes for the three components form operons as in fact observed in many bacterial and archaeal genomes. On the other hand, in a typical eukaryotic ABC transporter, the membrane spanning protein and the ATP-binding protein are fused, forming a multi-domain protein with the membrane-spanning domain (MSD) and the nucleotide-binding domain (NBD).

## Interactions and regulation (reference wiring, genes placed by orthology)
  Key: -> activation, -| inhibition, => induced expression, =| repressed expression, --- binding, -+- dissociation, ..> indirect effect, -/- lost interaction, ... state change.
  Sulfate/Thiosulfate is linked to the complex of cysA + cysW + cysT + PZ638_07665 [cysP] (relation type not given)
  Orthophosphate is linked to the complex of pstB + pstA + pstC + pstS (relation type not given)
  Alkanesulfonate is linked to the complex of PZ638_01770 [ssuB] + PZ638_01775 [ssuC] + PZ638_01765 [ssuA] (relation type not given)
  L-Arginine is linked to the complex of artP + artQ + artM + artJ (relation type not given)
  L-Glutamate/L-Aspartate is linked to the complex of PZ638_15550 [gltL] + PZ638_15540 [gltJ] + gltK + PZ638_15535 [gltI] (relation type not given)
  Spermidine/Putrescine is linked to the complex of potA + potB + potC + potD (relation type not given)
  Thiamine is linked to the complex of thiQ + thiP + thiB (relation type not given)
  Fe3+ is linked to the complex of fbpC/PZ638_18230 [afuC] + PZ638_07380 [afuB]/PZ638_18220 [afuB] + PZ638_07385 [afuA]/PZ638_18225 [afuA] (relation type not given)
  Molybdate is linked to the complex of modF + modC + modB + modA (relation type not given)
  Lipoprotein is linked to the complex of lolD + lolC/lolE (relation type not given)
  2-Aminoethylphosphonate is linked to the complex of phnV + phnT + PZ638_18875 [phnS] + phnU (relation type not given)
  Lipopolysaccharide is linked to the complex of lptB + lptG + lptF (relation type not given)
  Heme is linked to the complex of ccmA + ccmB + PZ638_05775 [ccmC] (relation type not given)
  Betaine/Choline/L-Proline is linked to the complex of proV + proW + proX (relation type not given)
  L-Valine/L-Leucine/L-Isoleucine is linked to the complex of livF + livG + PZ638_17240 [livM] + livH + PZ638_17250 [livK] (relation type not given)
  D-Methionine is linked to the complex of metN/PZ638_07790 [metN] + metI/PZ638_07785 [metI] + PZ638_03360 [metQ]/PZ638_07805 [metQ]/PZ638_15775 [metQ] (relation type not given)
  Oligopeptide is linked to the complex of oppF + PZ638_10240 [oppD] + oppC + oppB + oppA/PZ638_10220 [oppA]/PZ638_12125 [oppA] (relation type not given)
  Dipeptide/Heme/5-Aminolevulinate is linked to the complex of PZ638_01345 [dppF] + dppD + dppC + dppB + PZ638_01325 [dppA] (relation type not given)
  Phospholipid is linked to the complex of mlaF + mlaE + mlaC + mlaD + mlaB (relation type not given)
  Vitamin B12 is linked to the complex of PZ638_12460 [btuD] + btuC + btuF (relation type not given)
  Fe(III)hydroxamate is linked to the complex of PZ638_06670 [fhuD] + fhuB + PZ638_06665 [fhuC] (relation type not given)
  Zinc cation is linked to the complex of znuC + znuB + znuA (relation type not given)
  Fe2+/Manganese is linked to the complex of PZ638_12550 [sitB] + PZ638_12560 [sitD] + PZ638_12555 [sitC] + PZ638_12545 [sitA] (relation type not given)
  AI-2/D-Ribose/D-Xylose is linked to the complex of rbsA/PZ638_04145 [rbsA] + rbsC/PZ638_04140 [rbsC] + rbsB/PZ638_04150 [rbsB] (relation type not given)
  Biotin is linked to the complex of PZ638_09530 [ecfT] + PZ638_09525 [ecfA1] + PZ638_09520 [ecfA2] (relation type not given)

## Genes
  PZ638_07665: sulfate ABC transporter substrate-binding protein [K02048]
  PZ638_20225: sulfate ABC transporter substrate-binding protein [K23163]
  cysT (PZ638_07670): sulfate/thiosulfate ABC transporter permease CysT [K02046]
  cysW (PZ638_07675): sulfate/thiosulfate ABC transporter permease CysW [K02047]
  cysA (PZ638_07680): sulfate/thiosulfate ABC transporter ATP-binding protein CysA [K02045; EC 7.3.2.3]
  PZ638_01765: ABC transporter substrate-binding protein [K15553]
  PZ638_01775: ABC transporter permease [K15554]
  PZ638_01770: ABC transporter ATP-binding protein [K15555; EC 7.6.2.14]
  modA (PZ638_15070): molybdate ABC transporter substrate-binding protein [K02020]
  modB (PZ638_15065): molybdate ABC transporter permease subunit [K02018]
  modC (PZ638_15060): molybdenum ABC transporter ATP-binding protein ModC [K02017; EC 7.3.2.5]
  modF (PZ638_15090): molybdate ABC transporter ATP-binding protein ModF [K05776]
  PZ638_07385: ABC transporter substrate-binding protein [K02012]
  PZ638_18225: ABC transporter substrate-binding protein [K02012]
  PZ638_07380: iron ABC transporter permease [K02011]
  PZ638_18220: iron ABC transporter permease [K02011]
  fbpC (PZ638_07375): ferric ABC transporter ATP-binding protein [K02010; EC 7.2.2.7]
  PZ638_18230: ABC transporter ATP-binding protein [K02010; EC 7.2.2.7]
  thiB (PZ638_16115): thiamine ABC transporter substrate binding subunit [K02064]
  thiP (PZ638_16120): thiamine/thiamine pyrophosphate ABC transporter permease ThiP [K02063]
  thiQ (PZ638_16125): thiamine ABC transporter ATP-binding protein ThiQ [K02062; EC 7.6.2.15]
  potD (PZ638_17725): spermidine/putrescine ABC transporter substrate-binding protein PotD [K11069]
  potC (PZ638_17730): spermidine/putrescine ABC transporter permease PotC [K11070]
  potB (PZ638_17735): spermidine/putrescine ABC transporter permease PotB [K11071]
  potA (PZ638_17740): spermidine/putrescine ABC transporter ATP-binding protein PotA [K11072; EC 7.6.2.11]
  PZ638_18875: 2-aminoethylphosphonate ABC transporter substrate-binding protein [K11081]
  phnV (PZ638_18890): 2-aminoethylphosphonate ABC transport system, membrane component PhnV [K11082]
  phnU (PZ638_18885): 2-aminoethylphosphonate ABC transporter permease subunit [K11083]
  phnT (PZ638_18880): 2-aminoethylphosphonate ABC transport system ATP-binding subunit PhnT [K11084]
  proX (PZ638_15665): glycine betaine/L-proline ABC transporter substrate-binding protein ProX [K02002]
  proW (PZ638_15660): glycine betaine/L-proline ABC transporter permease ProW [K02001]
  proV (PZ638_15655): glycine betaine/L-proline ABC transporter ATP-binding protein ProV [K02000; EC 7.6.2.9]
  mlaC (PZ638_16940): phospholipid-binding protein MlaC [K07323]
  mlaD (PZ638_16945): outer membrane lipid asymmetry maintenance protein MlaD [K02067]
  mlaE (PZ638_16950): lipid asymmetry maintenance ABC transporter permease subunit MlaE [K02066]
  mlaB (PZ638_16935): lipid asymmetry maintenance protein MlaB [K07122]
  mlaF (PZ638_16955): phospholipid ABC transporter ATP-binding protein MlaF [K02065]
  rbsB (PZ638_00265): ribose ABC transporter substrate-binding protein RbsB [K10439]
  PZ638_04150: ABC transporter substrate-binding protein [K10439]
  rbsC (PZ638_00260): ribose ABC transporter permease [K10440]
  PZ638_04140: ribose ABC transporter permease [K10440]
  rbsA (PZ638_00255): ribose ABC transporter ATP-binding protein RbsA [K10441; EC 7.5.2.7]
  PZ638_04145: sugar ABC transporter ATP-binding protein [K10441; EC 7.5.2.7]
  rbsD (PZ638_00250): D-ribose pyranase [K06726; EC 5.4.99.62]
  pstS (PZ638_01030): phosphate ABC transporter substrate-binding protein PstS [K02040]
  pstC (PZ638_01035): phosphate ABC transporter permease PstC [K02037]
  pstA (PZ638_01040): phosphate ABC transporter permease PstA [K02038]
  pstB (PZ638_01045): phosphate ABC transporter ATP-binding protein PstB [K02036; EC 7.3.2.1]
  artJ (PZ638_14560): arginine ABC transporter substrate-binding protein [K09997]
  artM (PZ638_14570): arginine ABC transporter permease ArtM [K09998]
  artQ (PZ638_14565): arginine ABC transporter permease ArtQ [K09999]
  artP (PZ638_14555): arginine ABC transporter ATP-binding protein ArtP [K10000; EC 7.4.2.1]
  PZ638_15535: amino acid ABC transporter substrate-binding protein [K10001]
  gltK (PZ638_15545): glutamate/aspartate ABC transporter permease GltK [K10002]
  PZ638_15540: amino acid ABC transporter permease [K10003]
  PZ638_15550: amino acid ABC transporter ATP-binding protein [K10004; EC 7.4.2.1]
  PZ638_17250: branched-chain amino acid ABC transporter substrate-binding protein [K01999]
  livH (PZ638_17245): high-affinity branched-chain amino acid ABC transporter permease LivH [K01997]
  PZ638_17240: high-affinity branched-chain amino acid ABC transporter permease LivM [K01998]
  livG (PZ638_17235): high-affinity branched-chain amino acid ABC transporter ATP-binding protein LivG [K01995]
  livF (PZ638_17230): high-affinity branched-chain amino acid ABC transporter ATP-binding protein LivF [K01996]
  PZ638_03360: MetQ/NlpA family ABC transporter substrate-binding protein [K02073]
  PZ638_07805: MetQ/NlpA family ABC transporter substrate-binding protein [K02073]
  PZ638_15775: MetQ/NlpA family lipoprotein [K02073]
  PZ638_07785: methionine ABC transporter permease [K02072]
  metI (PZ638_15770): methionine ABC transporter permease MetI [K02072]
  PZ638_07790: ATP-binding cassette domain-containing protein [K02071]
  metN (PZ638_15765): methionine ABC transporter ATP-binding protein MetN [K02071]
  PZ638_10220: ABC transporter substrate-binding protein [K15580]
  oppA (PZ638_10225): oligopeptide ABC transporter substrate-binding protein OppA [K15580]
  PZ638_12125: peptide ABC transporter substrate-binding protein [K15580]
  oppB (PZ638_10230): oligopeptide ABC transporter permease OppB [K15581]
  oppC (PZ638_10235): oligopeptide ABC transporter permease OppC [K15582]
  PZ638_10240: ABC transporter ATP-binding protein [K15583]
  oppF (PZ638_10245): murein tripeptide/oligopeptide ABC transporter ATP binding protein OppF [K10823]
  PZ638_01325: ABC transporter substrate-binding protein [K12368]
  dppB (PZ638_01330): dipeptide ABC transporter permease DppB [K12369]
  dppC (PZ638_01335): dipeptide ABC transporter permease DppC [K12370]
  dppD (PZ638_01340): dipeptide ABC transporter ATP-binding protein [K12371]
  PZ638_01345: peptide ABC transporter ATP-binding protein [K12372]
  sapA (PZ638_12180): ABC transporter substrate-binding protein SapA [K19226]
  sapB (PZ638_12185): putrescine export ABC transporter permease SapB [K19227]
  sapC (PZ638_12190): putrescine export ABC transporter permease SapC [K19228]
  sapD (PZ638_12195): putrescine export ABC transporter ATP-binding protein SapD [K19229]
  sapF (PZ638_12200): putrescine export ABC transporter ATP-binding protein SapF [K19230]
  PZ638_06670: iron-siderophore ABC transporter substrate-binding protein [K23227]
  fhuB (PZ638_06675): Fe(3+)-hydroxamate ABC transporter permease FhuB [K23228]
  PZ638_06665: ABC transporter ATP-binding protein [K10829; EC 7.2.2.16]
  btuF (PZ638_05095): vitamin B12 ABC transporter substrate-binding protein BtuF [K06858]
  btuC (PZ638_12465): vitamin B12 ABC transporter permease BtuC [K06073]
  PZ638_12460: ATP-binding cassette domain-containing protein [K06074; EC 7.6.2.8]
  znuA (PZ638_11495): zinc ABC transporter substrate-binding protein ZnuA [K09815]
  znuB (PZ638_11505): zinc ABC transporter permease subunit ZnuB [K09816]
  znuC (PZ638_11500): zinc ABC transporter ATP-binding protein ZnuC [K09817; EC 7.2.2.20]
  PZ638_12545: metal ABC transporter substrate-binding protein [K11604]
  PZ638_12555: metal ABC transporter permease [K11605]
  PZ638_12560: metal ABC transporter permease [K11606]
  PZ638_12550: manganese/iron ABC transporter ATP-binding protein [K11607]
  PZ638_09530: energy-coupling factor transporter transmembrane component T [K16785]
  PZ638_09525: ABC transporter ATP-binding protein [K16786; EC 7.-.-.-]
  PZ638_09520: ATP-binding cassette domain-containing protein [K16787; EC 7.-.-.-]
  lolC (PZ638_09080): lipoprotein-releasing ABC transporter permease subunit LolC [K09808]
  lolE (PZ638_09090): lipoprotein-releasing ABC transporter permease subunit LolE [K09808]
  lolD (PZ638_09085): lipoprotein-releasing ABC transporter ATP-binding protein LolD [K09810; EC 7.6.2.-]
  ccmD (PZ638_05780): heme exporter protein CcmD [K02196]
  PZ638_05775: heme ABC transporter permease [K02195]
  ccmB (PZ638_04115): heme exporter protein CcmB [K02194]
  ccmA (PZ638_04110): cytochrome c biogenesis heme-transporting ATPase CcmA [K02193; EC 7.6.2.5]
  lptF (PZ638_18815): LPS export ABC transporter permease LptF [K07091]
  lptG (PZ638_18810): LPS export ABC transporter permease LptG [K11720]
  lptB (PZ638_16980): LPS export ABC transporter ATP-binding protein [K06861; EC 7.5.2.5]
  ftsX (PZ638_17270): permease-like cell division protein FtsX [K09811]
  ftsE (PZ638_17275): cell division ATP-binding protein FtsE [K09812]
  msbA (PZ638_14255): lipid A ABC transporter ATP-binding protein/permease MsbA [K11085; EC 7.5.2.6]
  PZ638_03690: SmdA family multidrug ABC transporter permease/ATP-binding protein [K18889]
  PZ638_03695: SmdB family multidrug efflux ABC transporter permease/ATP-binding protein [K18890]
  PZ638_02115: ATP-binding cassette domain-containing protein [K12541]
  cydC (PZ638_14460): cysteine/glutathione ABC transporter ATP-binding protein/permease CydC [K16012]
  cydD (PZ638_14455): cysteine/glutathione ABC transporter permease/ATP-binding protein CydD [K16013]
  macB (PZ638_14530): macrolide ABC transporter ATP-binding protein/permease MacB [K05685; EC 7.6.2.-]
  PZ638_18310: ATP-binding cassette domain-containing protein [K05685; EC 7.6.2.-]
  msr(E) (PZ638_21170): ABC-F type ribosomal protection protein Msr(E) [K18231]
  PZ638_03030: ABC transporter ATP-binding protein/permease [K02471]
